# Morphine addiction - Colobus angolensis palliatus (Angola colobus)
KEGG pathway cang05032
Organism: Colobus angolensis palliatus (Angola colobus) (Eukaryotes > Animals > Mammals > Primates)
Genes are placed on KEGG's reference pathway by orthology. The organism may not use every step.
Class: Human Diseases > Substance dependence

[Interactions and regulation (reference wiring, genes placed by orthology)]
4-Aminobutanoate activates GABRA4 group (GABRA4, GABRA2, GABRA5, GABRA6, GABRA1, GABRA3, GABRB1, GABRB3, GABRB2, GABRG1, GABRG3, GABRG2, GABRE, GABRQ, GABRP, GABRR3, GABRR1, GABRR2) and GABBR2/GABBR1.
GABBR2/GABBR1 activates GNAI1 group (GNAI1, GNAI2, GNAI3, GNAO1, GNB1, GNB2, GNB3, GNB5, GNG2, GNG3, GNG5, GNG11, GNG12, GNGT1, GNGT2, 105523712 [GNB4], 105520803 [GNG12]).
GNAI1 group activates KCNJ6.
Morphine sulfate (USP)/Morphine hydrochloride hydrate (JP19)/Morphine (BAN) activates OPRM1.
OPRM1 activates GNAI1 group.
GNAI1 group activates KCNJ3 group (KCNJ3, KCNJ6, KCNJ9, KCNJ5).
GNAI1 group inhibits ADCY1 group (ADCY1, ADCY2, ADCY3, ADCY4, ADCY5, ADCY6, ADCY7, ADCY8, ADCY9) and CACNA1A/CACNA1B.
ADCY1 group activates 3',5'-Cyclic AMP.
3',5'-Cyclic AMP activates PRKACG/PRKACA/PRKACB.
GRK3 group (GRK3, GRK2, GRK5, GRK4, GRK6) activates OPRM1 by phosphorylation.
OPRM1 activates 105506399 [GNAS]/105506400 [GNAS].
GNAI1 group activates ADCY1 group.
PRKACG/PRKACA/PRKACB activates GNAI1 group by phosphorylation.
105506399 [GNAS]/105506400 [GNAS] activates ADCY1 group.
Dopamine activates DRD1.
DRD1 activates 105506399 [GNAS]/105506400 [GNAS].
ARRB1/ARRB2 binds OPRM1.
PRKCA/PRKCB/PRKCG activates ADCY1 group.
PRKCA/PRKCB/PRKCG activates GNAI1 group by phosphorylation.
Adenosine activates ADORA1.

[Genes]
GRK3 (105506642): beta-adrenergic receptor kinase 2 isoform X1 [K00910; EC 2.7.11.15]
GRK2 (105512098): beta-adrenergic receptor kinase 1 [K00910; EC 2.7.11.15]
PRKCA (105503488): protein kinase C alpha type [K02677; EC 2.7.11.13]
DRD1 (105515094): dopamine receptor D1 [K04144]
OPRM1 (105513015): mu-type opioid receptor [K04215]
ADORA1 (105504357): adenosine receptor A1 [K04265]
CACNA1A (105519853): voltage-dependent P/Q-type calcium channel subunit alpha-1A [K04344]
PRKACG (105516624): cAMP-dependent protein kinase catalytic subunit gamma [K04345; EC 2.7.11.11]
PRKACA (105519745): cAMP-dependent protein kinase catalytic subunit alpha isoform X1 [K04345; EC 2.7.11.11]
PRKACB (105521806): cAMP-dependent protein kinase catalytic subunit beta isoform X1 [K04345; EC 2.7.11.11]
GNG12 (105508084): guanine nucleotide-binding protein G(I)/G(S)/G(O) subunit gamma-12 [K04347]
105520803: guanine nucleotide-binding protein G(I)/G(S)/G(O) subunit gamma-12-like [K04347]
ARRB1 (105511822): beta-arrestin-1 [K04439]
ARRB2 (105523666): beta-arrestin-2 [K04439]
GNAO1 (105525409): guanine nucleotide-binding protein G(o) subunit alpha isoform X1 [K04534]
GNB1 (105503945): guanine nucleotide-binding protein G(I)/G(S)/G(T) subunit beta-1 [K04536]
GNB2 (105513099): guanine nucleotide-binding protein G(I)/G(S)/G(T) subunit beta-2 [K04537]
105523712: guanine nucleotide-binding protein subunit beta-4 [K04538]
GNB5 (105502226): guanine nucleotide-binding protein subunit beta-5 [K04539]
GNG3 (105512258): guanine nucleotide-binding protein G(I)/G(S)/G(O) subunit gamma-3 [K04540]
GNG5 (105507261): guanine nucleotide-binding protein G(I)/G(S)/G(O) subunit gamma-5 [K04542]
GNG11 (105521045): guanine nucleotide-binding protein G(I)/G(S)/G(O) subunit gamma-11 [K04546]
GNGT1 (105521044): guanine nucleotide-binding protein G(T) subunit gamma-T1 [K04548]
GNGT2 (105524588): guanine nucleotide-binding protein G(I)/G(S)/G(O) subunit gamma-T2 [K04549]
GABBR2 (105509952): gamma-aminobutyric acid type B receptor subunit 2 [K04615]
GABBR1 (105513831): gamma-aminobutyric acid type B receptor subunit 1 isoform X1 [K04615]
GNAI1 (105501681): guanine nucleotide-binding protein G(i) subunit alpha-1 [K04630]
GNAI2 (105509681): guanine nucleotide-binding protein G(i) subunit alpha-2 isoform X1 [K04630]
GNAI3 (105516095): guanine nucleotide-binding protein G(k) subunit alpha [K04630]
105506399: neuroendocrine secretory protein 55 [K04632]
105506400: guanine nucleotide-binding protein G(s) subunit alpha isoform X1 [K04632]
CACNA1B (105522784): voltage-dependent N-type calcium channel subunit alpha-1B [K04849]
KCNJ3 (105501479): potassium inwardly-rectifying channel subfamily J member 3 [K04997]
KCNJ5 (105506494): potassium inwardly-rectifying channel subfamily J member 5 [K04999]
KCNJ6 (105520351): G protein-activated inward rectifier potassium channel 2 [K05000]
KCNJ9 (105522656): potassium inwardly-rectifying channel subfamily J member 9 [K05002]
GABRA4 (105501401): gamma-aminobutyric acid receptor subunit alpha-4 isoform X1 [K05175]
GABRA2 (105501405): gamma-aminobutyric acid receptor subunit alpha-2 isoform X1 [K05175]
GABRA5 (105512422): gamma-aminobutyric acid receptor subunit alpha-5 [K05175]
GABRA6 (105515798): gamma-aminobutyric acid receptor subunit alpha-6 [K05175]
GABRA1 (105515799): gamma-aminobutyric acid receptor subunit alpha-1 [K05175]
GABRA3 (105525479): gamma-aminobutyric acid receptor subunit alpha-3 [K05175]
GABRB1 (105501403): gamma-aminobutyric acid receptor subunit beta-1 isoform X1 [K05181]
GABRB3 (105512421): gamma-aminobutyric acid receptor subunit beta-3 isoform X1 [K05181]
GABRB2 (105515797): gamma-aminobutyric acid receptor subunit beta-2 isoform X1 [K05181]
GABRE (105525482): gamma-aminobutyric acid receptor subunit epsilon [K05185]
GABRG1 (105501407): gamma-aminobutyric acid receptor subunit gamma-1 isoform X1 [K05186]
GABRG3 (105512425): gamma-aminobutyric acid receptor subunit gamma-3 [K05186]
GABRG2 (105515801): gamma-aminobutyric acid receptor subunit gamma-2 isoform X1 [K05186]
GABRP (105515837): gamma-aminobutyric acid receptor subunit pi [K05189]
GABRR3 (105501615): gamma-aminobutyric acid receptor subunit rho-3 [K05190]
GABRR1 (105511728): gamma-aminobutyric acid receptor subunit rho-1 isoform X1 [K05190]
GABRR2 (105511731): gamma-aminobutyric acid receptor subunit rho-2 [K05190]
GABRQ (105525476): gamma-aminobutyric acid receptor subunit theta [K05192]
GNB3 (105519004): guanine nucleotide-binding protein G(I)/G(S)/G(T) subunit beta-3 [K07825]
GNG2 (105525968): guanine nucleotide-binding protein G(I)/G(S)/G(O) subunit gamma-2 isoform X1 [K07826]
ADCY1 (105515072): adenylate cyclase type 1 [K08041; EC 4.6.1.1]
ADCY2 (105510962): adenylate cyclase type 2 [K08042; EC 4.6.1.1]
ADCY3 (105518129): adenylate cyclase type 3 [K08043; EC 4.6.1.1]
ADCY4 (105503715): adenylate cyclase type 4 [K08044; EC 4.6.1.1]
ADCY5 (105517990): adenylate cyclase type 5 isoform X1 [K08045; EC 4.6.1.1]
ADCY6 (105507648): adenylate cyclase type 6 isoform X1 [K08046; EC 4.6.1.1]
ADCY7 (105514953): adenylate cyclase type 7 isoform X1 [K08047; EC 4.6.1.1]
ADCY8 (105509064): adenylate cyclase type 8 isoform X1 [K08048; EC 4.6.1.1]
ADCY9 (105525627): adenylate cyclase type 9 [K08049; EC 4.6.1.1]
GRK5 (105503381): G protein-coupled receptor kinase 5 isoform X1 [K08291; EC 2.7.11.16]
GRK4 (105507028): G protein-coupled receptor kinase 4 isoform X1 [K08291; EC 2.7.11.16]
GRK6 (105515133): G protein-coupled receptor kinase 6 isoform X1 [K08291; EC 2.7.11.16]
PDE4B (105508068): cAMP-specific 3',5'-cyclic phosphodiesterase 4B isoform X1 [K13293; EC 3.1.4.53]
PDE4D (105512439): cAMP-specific 3',5'-cyclic phosphodiesterase 4D isoform X1 [K13293; EC 3.1.4.53]
PDE4A (105520868): cAMP-specific 3',5'-cyclic phosphodiesterase 4A isoform X1 [K13293; EC 3.1.4.53]
PDE3B (105521907): cGMP-inhibited 3',5'-cyclic phosphodiesterase B isoform X1 [K13296; EC 3.1.4.17]
PDE11A (105513185): dual 3',5'-cyclic-AMP and -GMP phosphodiesterase 11A isoform X1 [K13298; EC 3.1.4.17, 3.1.4.35]
PDE1C (105500258): calcium/calmodulin-dependent 3',5'-cyclic nucleotide phosphodiesterase 1C [K13755; EC 3.1.4.17]
PDE1B (105503530): calcium/calmodulin-dependent 3',5'-cyclic nucleotide phosphodiesterase 1B isoform X1 [K13755; EC 3.1.4.17]
PDE1A (105522246): calcium/calmodulin-dependent 3',5'-cyclic nucleotide phosphodiesterase 1A isoform X1 [K13755; EC 3.1.4.17]
SLC32A1 (105502500): vesicular inhibitory amino acid transporter [K15015]
PDE2A (105519627): cGMP-dependent 3',5'-cyclic phosphodiesterase isoform X1 [K18283; EC 3.1.4.17]
PDE7A (105510891): high affinity cAMP-specific 3',5'-cyclic phosphodiesterase 7A [K18436; EC 3.1.4.53]
PDE7B (105526180): cAMP-specific 3',5'-cyclic phosphodiesterase 7B isoform X1 [K18436; EC 3.1.4.53]
PDE8B (105524100): high affinity cAMP-specific and IBMX-insensitive 3',5'-cyclic phosphodiesterase 8B [K18437; EC 3.1.4.53]
PDE8A (105525438): high affinity cAMP-specific and IBMX-insensitive 3',5'-cyclic phosphodiesterase 8A isoform X1 [K18437; EC 3.1.4.53]
PDE10A (105506714): cAMP and cAMP-inhibited cGMP 3',5'-cyclic phosphodiesterase 10A isoform X1 [K18438; EC 3.1.4.17, 3.1.4.35]
PDE3A (105520899): cGMP-inhibited 3',5'-cyclic phosphodiesterase A isoform X1 [K19021; EC 3.1.4.17]
PRKCB (105523456): protein kinase C beta type [K19662; EC 2.7.11.13]
PRKCG (105524211): protein kinase C gamma type isoform X1 [K19663; EC 2.7.11.13]
